L-serine biosynthesis in Amedibacillus dolichus

Class: Amino-acid biosynthesis. Proteins placed by automatic annotation (unreviewed entries).

Sub-pathway: L-serine from 3-phospho-D-glycerate
Step 1 of 3: phosphoglycerate dehydrogenase (EC 1.1.1.95); 2-oxoglutarate reductase (EC 1.1.1.399). Genes: DWZ83_05500 (A0A415PF04)
  (2R)-3-phosphoglycerate + NAD(+) = 3-phosphooxypyruvate + NADH + H(+) [RHEA:12641]
  (R)-2-hydroxyglutarate + NAD(+) = 2-oxoglutarate + NADH + H(+) [RHEA:49612]
Step 2 of 3: phosphoserine transaminase (EC 2.6.1.52). Genes: serC (DWZ83_05495, A0A415PFF3)
  O-phospho-L-serine + 2-oxoglutarate = 3-phosphooxypyruvate + L-glutamate [RHEA:14329]
  4-(phosphooxy)-L-threonine + 2-oxoglutarate = (R)-3-hydroxy-2-oxo-4-phosphooxybutanoate + L-glutamate [RHEA:16573]
